7962 (GEMsforTrophicLevels): Exchange/demand reactions (part 1 of 2)
Organism: Cyprinus carpio
1648 reactions.

1. Transport of Myo-Inositol 1-Phosphate, Proton Symport
   H+ [extracellular] + inositol-1-phosphate [extracellular] <=> H+ [cytosol] + inositol-1-phosphate [cytosol]
   Evidence: PMID 8145081

Boundary reactions, extracellular, both ways: benzo[a]pyrene; naphthalene; aflatoxin B1; trichloroethene; bromobenzene; 7,12-dimethylbenz[a]anthracene; 4-(n-nitrosomethylamino)-1-(3-pyridyl)-1-butanone; 1-nitronaphthalene; 1,1-dichloroethylene; 1,2-dibromoethane; TAG-extraction; chylomicron; SMCFA-blood-pool; propanoate; butyrate; valeric acid; hexanoic acid; heptylic acid; octanoic acid; nonanoic acid; decanoic acid; undecylic acid; NEFA blood pool in; glucose; linoleate; linolenate; phytanic acid; histidine; isoleucine; leucine; lysine; methionine; phenylalanine; threonine; tryptophan; valine; H2O; O2; VLDL; HDL; LDL; chylomicron remnant; VLDL remnant; HDL remnant; LDL remnant; NEFA blood pool out; CO2; alanine; asparagine; glutamine; tyrosine; cysteine; arginine; glycine; proline; serine; aspartate; glutamate; Pi; NH3; sulfate; urate; Fe2+; Na+; HCO3-; H+; zinc; K+; Ca2+; choline; ethanolamine; glycerol; acetate; ornithine; sulfite; phospholipids extracellular pool; methylimidazoleacetic acid; 4-aminobutyrate; dopamine; noradrenaline; 5-hydroxy-L-tryptophan; adrenaline; Fe3+; D-aspartate; D-alanine; ethanol; 5-formyl-THF; PNP; lactose; H2S; 1-methylnicotinamide; thiamin-P; thiamin-PPP; heme; dihydroneopterin; biotin; biocytin; heparan sulfate proteoglycan; keratan sulfate I; keratan sulfate I, degradation product 1; keratan sulfate II (core 2-linked); keratan sulfate II (core 4-linked); chondroitin sulfate A (GalNAc4S-GlcA) proteoglycan; chondroitin sulfate B - dermatan sulfate (IdoA2S-GalNAc4S) proteoglycan; chondroitin sulfate C (GalNAc6S-GlcA) proteoglycan; chondroitin sulfate D (GlcNAc6S-GlcA2S) proteoglycan; chondroitin sulfate E (GalNAc4,6diS-GlcA) proteoglycan; hyaluronate; hyaluronan biosynthesis, precursor 1; de-Fuc form of PA6; PA6; n2m2nmasn; sialyl-Tn antigen; disialyl-T antigen; estradiol-17beta 3-glucuronide; LPL; sarcosine; acetoacetate; pyruvate; (R)-3-hydroxybutanoate; L-lactate; D-lactate; mannose; xylitol; fructose; galactose; ADP-ribose; nicotinate; riboflavin; pyridoxine; pantothenate; folate; retinol; iodide; nitrite; chloride; alpha-tocopherol; alpha-tocotrienol; gamma-tocopherol; gamma-tocotrienol; ITP; dITP; hemoglobin; ascorbate; thiamin; hydrogen-cyanide; homoserine; lepidimoide; leukotriene F4; malonate.

Boundary reactions, extracellular, both ways: oxalate; chitin-component; lipoic acid; glucosamine; selenate; 2-acetyl-1-alkyl-sn-glycero-3-phosphocholine; 1-organyl-2-lyso-sn-glycero-3-phosphocholine; citrulline; apoC-lys; D-xylose; glycophosphatidylinositol-(GPI)-anchored-protein-precursor; 10-formyl-THF; 10-formyl-THF-glu(5); 10-formyl-THF-glu(6); 10-formyl-THF-glu(7); fatty acid pool; 13-cis-retinoyl-glucuronide; 24R,25-dihyoxyvitamin D2; (24R)-24,25-dihydroxycalciol; 4-nitrocatechol; 25-hydroxyvitamin D2; calcidiol; 2-hydroxybutyrate; 2-methylcitrate; 3,4-dihydroxyphenylethyleneglycol; L-dopa; cGMP; L-3-amino-isobutanoate; D-3-amino-isobutanoate; 4-hydroxy-debrisoquine; 4-hydroxyphenylacetate; isocaproic-aldehyde; 4-hydroxy-tolbutamide; 4-nitrophenyl-sulfate; 4-pyridoxate; 5-alpha-dihydrotestosterone; 5alpha-dihydrotestosterone-glucuronide; 5alpha-dihydrotestosterone-sulfate; pentaglutamyl-folate(DHF); 5-hydroxy-omeprazole; 5-methyl-THF; pentaglutamyl-folate(THF); hexaglutamyl-folate(DHF); 6beta-hydroxytestosterone; hexaglutamyl-folate(THF); heptaglutamyl-folate(DHF); heptaglutamyl-folate(THF); L-arabitol; acetaldehyde; acetone; type III A glycolipid; type IIIAb; N-acetylglucosamine; acetylcholine; sialyl(1,3)-sialyl(2,6)-galactosylgloboside; sialyl(2,3)-sialyl(2,6)-galactosylgloboside; 3,8-LD1; disialylgalactosylgloboside; VI3NeuAc-nLc6Cer; adenine; adenosine; ADP; ADP-ribose-2-phosphate; etiocholan-3alpha-ol-17-one 3-glucuronide; 1-alkyl-2-lysoglycerol-3-phosphocholine; AKG; beta-alanine; aldosterone; AMP; androsterone; androsterone-glucuronide; antipyrine; alpha-pinene-oxide; (+)-alpha-pinene; 20alpha-hydroxy-4-pregnen-3-one; aquacob(III)alamin; L-arabinose; bilirubin-bisglucuronoside; bilirubin-monoglucuronoside; bilirubin; cAMP; beta-carotene; (-)-trans-carveol; calcitroic acid; cys-gly; cholate; glycocholate; taurocholate; glycochenodeoxycholate; taurochenodeoxycholate; cholesterol; citrate; CMP; CO; coumarin; creatine; cytosine; L-carnitine; cortisol; corticosterone; cytidine; deoxycytidine; deoxyadenosine; 5-deoxyadenosine; debrisoquin; deoxyguanosine; dehydroascorbic acid; dehydroepiandrosterone sulfate; dihydrofolate; digalactosylceramidesulfate; deoxyinosine; edaravone; 2,6-dimethylheptanoyl-carnitine; dopamine-3-O-sulfate; deoxyribose; deoxyuridine; aflatoxin B1-exo-8,9-epoxide; ebastine; hydroxylated-ebastine; estradiol-17beta; 16-glucuronide-estriol; estrone-glucuronide; estrone 3-sulfate; formate; III3Fuc-nLc6Cer; glycolipid; fucacgalfucgalacglcgalgluside heparan sulfate; IV3NeuAc,III3Fuc-nLc4Cer; IV3Neu5Ac,III4Fuc-Lc4Cer; fucfuc132galacglcgal14acglcgalgluside heparan sulfate; fucfucfucgalacglc13galacglcgal14acglcgalgluside heparan sulfate; fucfucfucgalacglcgal14acglcgalgluside heparan sulfate; lacto-N-fucopentaosyl-III-ceramide; fucgalfucgalacglcgalgluside heparan sulfate; fucosyl-galactosylgloboside; 6-deoxy-L-galactose; gal-glcnac-gal-globoside; galfuc12gal14acglcgalgluside heparan sulfate; galfucgalacglcgal14acglcgalgluside heparan sulfate; galgalfucfucgalacglcgalacglcgal14acglcgalgluside heparan sulfate; galgalgalthcrm heparan sulfate; globoside; GD1beta; (5-L-glutamyl)-L-amino acid; GD1c; GDP; betaine; glycerate; GMP; GP1c.

Boundary reactions, extracellular, both ways: GP1calpha; GQ1b; GQ1balpha; guanosine; GT1a; GSSG; GSH; GTP; guanine; H2O2; 4-hydroxy-17beta-estradiol; umbelliferone; 6-hydroxypaclitaxel; hypoxanthine; IDP; IMP; inositol; inosine; cystine; leukotriene A4; leukotriene B4; leukotriene C4; LTD4; leukotriene E4; limonene; maltose; maltotriose; methanol; L-metanephrine; 3-mercaptolactate-cysteine-disulfide; methylglyoxal; NAD+; NADP+; nicotinamide; nifedipine; hydroxy-nifedipine; NO; norepinephrine sulfate; O2-; 9-O-acetylated-GD3; 9-O-acetylated-GT3; hydroxide; omeprazole; (1R,2S)-naphthalene 1,2-oxide; [protein]-L-lysine; perillyl alcohol; phenylacetylglutamine; phylloquinone; progesterone; D-proline; prostaglandin D2; prostaglandin E1; prostaglandin E2; prostaglandin F2alpha; pyridoxamine; pyridoxal; ribitol; retinoate; retinoyl-glucuronide; ribose; D-serine; (S)-3-sulfolactate; sphingosylphosphorylcholine; sphinganine-1-phosphate; sphingosine-1-phosphate; serotonin; starch structure 1; starch structure 2; succinate; sucrose; D-tagatose; taurine; paclitaxel; thiocyanate; THF; thymine; thymidine; thyroxine; tolbutamide; trehalose; triiodothyronine; 3,5,3-triiodothyronine-4-sulfate; testosterone; testosterone glucuronide; testosterone sulfate; thiosulfate; thromboxane A2; tyramine-O-sulfate; UDP; UMP; uracil; urea; uridine; UTP; vitamin D2; vitamin D3; 12-hydroxydodecanoic acid; 14-hydroxytetradecanoic acid; 16-hydroxyhexadecanoic acid; 19-hydroxytestosterone; galactosylglycerol; maltodecaose; phenylacetylglycine; XTP; itaconate; estriol; etiocholanolone; D-ornithine; D-arginine; ADP-glucose; ADP-mannose; D-ribulose; creatinine; glucose-1,6-bisphosphate; hyodeoxycholate; glycodeoxycholate; L-iduronic acid; 4-nitrophenyl-phosphate; 5-L-gamma-glutamyl; agmatine; D-glucitol; G00022; G00032; G00086; N-acetyl-D-mannosamine; orotate; pyridoxal-phosphate; spermine dialdehyde; xanthurenate; homovanillate; G00040; G00079; G00082; G00083; V3(NeuAc)2-Gb5Cer; n5m2masn; coproporphyrin I; coproporphyrin III; gpi_sig; dgpi_prot heparan sulfate; dem2emgacpail_prot heparan sulfate; glcnac-alpha-1,4-core 2; 3-deoxy-D-glycero-D-galacto-2-nonulosonic acid; eumelanin; core 5; core 7; core 8; mem2emgacpail_prot heparan sulfate; 4-hydroxyretinoic acid; m3gacpail_prot heparan sulfate.

Boundary reactions, extracellular, both ways: spermine; dolichol; glycogen; albumin; 1-Acyl Phosphoglycerol; Fatty Acid 9-Cis-Retinol; adrenic acid; eicosanoate; arachidonate; ATP; Beta-Tocopherol; DPA; ceramide-1P pool; DHA; 1,2-diacylglycerol-LD-TAG pool; (4Z,7Z,10Z,13Z,16Z)-DPA; dihomo-gamma-linolenate; omega-3-arachidonic acid; elaidate; Ley Glycolipid; Leb Glycolipid; (S)-Glycerate; glycogenin G4G7; Glycogen, Structure 4 (Glycogenin-1,6-{2[1,4-Glc], [1,4-Glc]}); Glycogen, Structure 5 (Glycogenin-2[1,4-Glc]); palmitate; palmitolate; cerotic acid; histamine; margaric acid; lignocerate; (6Z,9Z)-octadecadienoic acid; gamma-linolenate; 2-lysolecithin pool; 1-acylglycerol-3P pool; nervonic acid; stearate; oleate; PC-LD pool; PE-LD pool; PG-CL pool; Phytanate; PS-LD pool; pentadecylic acid; retinyl-ester; 9-cis-retinol; 11-cis-retinol; stearidonic acid; TAG-VLDL pool; (6Z,9Z,12Z,15Z,18Z,21Z)-THA; (9Z,12Z,15Z,18Z,21Z)-TPA; (6Z,9Z,12Z,15Z,18Z)-TPA; (9Z,12Z,15Z,18Z)-TTA; EPA; myristic acid; cis-vaccenic acid; Cholesterol Ester; cholesterol-ester pool; cholest-5-ene-3beta,7alpha,24(S)-triol; cholest-5-ene-3beta,7alpha,25-triol; cholest-5-ene-3beta,7alpha,27-triol; 4-aminobutanal; 6-[(1S,2R)-1,2-dihydroxy-3-triphosphooxypropyl]-7,8-dihydropterin; CTP; dGMP; dGTP; glycerone; DHAP; dTMP; dTTP; FAD; formaldehyde; glucose-1-phosphate; isomaltose; 3-keto-beta-D-galactose; lactose-6-phosphate; 3-ketolactose; gamma-glutamyl-beta-cyanoalanine; uroporphyrinogen I; coproporphyrinogen I; gamma-glutamyl-3-aminopropiononitrile; GM2; GM1; PRPP; UDP-glucose; prostaglandin H2; prostaglandin I2; CDP; dTDP; L-3-cyanoalanine; antichymotrypsin; antitrypsin; apoA1; fibrinogen; haptoglobin; plasminogen; prothrombin; [apotransferin]; chitobiose; Chenodeoxycholate; taurolithocholate; glycolithocholate; tauroursodeoxycholate; glycoursodeoxycholate; sulfochenodeoxycholate; Gm4-Pool; glutathionyl-leukotriene C4; S-glutathionyl-2-4-dinitrobenzene; S-glutathionyl-ethacrynic acid; lithocholate; ursodeoxycholate; sulfoglycolithocholate; sulfotaurolithocholate; reverse triiodthyronine; prostaglandin A1; prostaglandin A2; prostaglandin B1; prostaglandin B2; prostaglandin C1; prostaglandin C2; prostaglandin D1; prostaglandin D3; prostaglandin E3; prostaglandin F1alpha; prostaglandin F2beta; prostaglandin G2; malonyl-CoA; eicosanoyl-CoA; CoA; 3-oxodocosanoyl-CoA; spermine monoaldehyde; spermidine monoaldehyde 2; spermidine dialdehyde; hypothiocyanite; spermidine monoaldehyde 1; maltopentaose; beta-casomorphin; beta-casomorphin (1-6); neocasomorphin; neocasomorphin (1-5); apelin-13; apelin-(1-12); maltoheptaose; maltononaose; Cyanosulfurous Acid Anion; Cyanate; 2,3-cyclic-UMP; 3-UMP; kinetensin; kinetensin 1-7.

Boundary reactions, extracellular, both ways: kinetensin 1-8; neuromedin N; neuromedin N(1-4); kinetensin 1-3; kinetensin 4-8; N-acetyl-seryl-aspartyl-lysyl-proline; N-acetyl-seryl-aspartate; lysyl-proline; hypochlorite; nitryl-chloride; gamma-CEHC-glucuronide; gamma-carboxyethyl-hydroxychroman; UDP-galactose; ceramide pool; D-galactosyl-N-acylsphingosine; alloxan; CDP-ethanolamine; 1,2-Diacyl-Sn-Glycerol (Didodecanoyl, N-C12:0); alpha-CEHC-glucuronide; 3-carboxy-alpha-chromanol; hepoxilin A3; 3-Hydroxy Butyryl Carnitine; 3-Hydroxydodecanoylcarnitine; 3-Hydroxydecanoylcarnitine; 3-Hydroxyhexadecenoylcarnitine; 3-Hydroxyhexadecanoylcarnitine; 3-Hydroxy-Isovaleryl Carnitine; 3-Hydroxyoctadecadienoylcarnitine; 3-Hydroxyoctadecanoyl Carnitine; 3-Hydroxy-Octadecenoyl Carnitine; 3-Hydroxy-Tetradecanoyl Carnitine; 3-Hydroxy Tetradecenoyl-7-Carnitine; 3-Hydroxy Trans7,10-Hexadecadienoyl Carnitine; 3-Hydroxy Trans5,8Tetradecadienoyl Carnitine; Decenoyl Carnitine; Decanoyl Carnitine; Sebacoyl Carnitine; Dodecanedioyl Carnitine; Hexadecanedioic Acid Mono-L-Carnitine Ester; Malonyl Carnitine; O-butanoylcarnitine; Succinyl Carnitine; Tiglyl Carnitine; Glutaryl Carnitine; Hexanoyl Carnitine; Adipoyl Carnitine; Octenoyl Carnitine; L-octanoylcarnitine; Suberyl Carnitine; Dodecenoyl Carnitine; Lauroyl Carnitine; Decadienoyl Carnitine; cis-erucic acid; behenic acid; Docosanedioicacid; Isovaleryl Carnitine; Tetradecadienoyl Carnitine; Tetradecenoyl Carnitine; trans-4-hydroxy-L-proline; cobamide-coenzyme; D-alanyl-D-alanine; Beta-Glucans; carnosine; 3alpha,12alpha-dihydroxy-5beta-cholanate; Beta Glucan-Glycocholate Complex; Beta Glucan-Taurocholic Acid Complex; Beta Glucan-Taurodeoxycholic Acid Complex; Glycyl-Glycine; Glycylsarcosine; Gums; Guar Gum-Deoxyxholic Acid Complex; Guar Gum-Glycocholate Complex; Guar Gum-Taurocholic Acid Complex; Leucyl-Glycine; Leucylleucine; Pectin; Pectin-Deoxycholic Acid Complex; Pectin-Glycocholate Complex; Pectin-Taurocholic Acid Complex; Psyllium; Psillium-Glycocholic Acid Complex; Psyllium-Taurocholic Acid Complex; Psyllium-Taurodeoxycholic Acid Complex; S-Sulfo-L-Cysteine; taurodeoxycholate; cysteamine; dephospho-CoA; FMN; hypotaurine; phosphopantetheine; pantetheine; ubiquinone; ubiquinol; 4-hydroxyphenylpyruvate; 3-methyl-2-oxobutyrate; 2-oxo-3-methylvalerate; 4-methyl-2-oxopentanoate; 5-methylthioadenosine; 5-oxoproline; SAH; AICAR; anthranilate; N-carbamoyl-L-aspartate; 2-phospho-D-glycerate; 5-hydroxyindoleacetate; 3-ureidopropionate; phosphocholine; L-cystathionine; dCMP; dimethylglycine; ethanolamine-phosphate; sn-glycerol-3-PC; glyceraldehyde; guanidinoacetate; homocysteine; isocitrate; 4-hydroxy-2-quinolinecarboxylic acid; L-2-aminoadipate; kynurenine; PEP; quinolinate; xanthosine-5-phosphate; xanthosine; 3-phospho-D-glycerate; 3-hydroxyanthranilate; UDP-glucuronate; 3-hydroxy-L-kynurenine; nicotinate ribonucleotide; orotidine-5-phosphate; sn-glycerol-3-phosphate; argininosuccinate; O-acetylcarnitine; O-propanoylcarnitine; (6Z,9Z)-octadecadienoylcarnitine; octadecenoylcarnitine(5); stearoylcarnitine; L-palmitoylcarnitine; palmitoleoyl-carnitine; 3-Methyl-Thio-Propionate; 8,9-EET; 12(S)-HPETE; 15(S)-HPETE; 15-Keto-Prostaglandin F2A; 21-hydroxypregnenolone; 2-oxoadipate; 4-hydroxyphenyllactate; 3-hydroxyisobutyrate; hydracrylate; 3-(3-Hydroxy-Phenyl)Propionate Hydroxy Derivative Glucuronide; 3-Methylhistidine.

Boundary reactions, extracellular, both ways: 3-ureidoisobutyrate; 4-acetamidobutanoate; gamma-butyrobetaine; dihydrothymine; 5,6-Dihydrouracil; 5(S)-HPETE; provitamin D3; Acetyl-Glycine; Acetyl-L-Lysine; N-acetylornithine; Acetyl-Threonine; Adipic Acid; 2-Hydroxyadipic Acid; SAM; 19-Hydroxyandrost-4-Ene-3,17-Dione; O-Arachidonoyl Ethanolamine; biliverdin; (S)-2-aminobutanoate; N-acetylmethionine; 13(S)-HPODE; 5(S)-HETE; prostaglandin J2; lipoxin A4; lipoxin B4; anandamide; 5,6-EET; 11,12-EET; 14,15-EET; 9(10)-EpOME; 12(13)-EpOME; 6-oxo-prostaglandin F1alpha; 5beta-cholestane-3alpha,7alpha,12alpha,24s,25-pentol; 8-Dehydrocholesterol; N-acetyl-L-alanine; N-acetyl-L-asparagine; beta-hydroxy-beta-methylbutyrate; 3-O-methyldopa; 6-trans-LTB4; 15(S)-HETrE; 15-deoxy-PGD2; androsterone sulfate; 5,12,20-TriHETE; 15(S)-HEPE; leukotriene B5; 14,15-DiHETE; cortisone; C12:0-Ethanolamide, Didecanoyl Ethanolamide; Dihomo-Gamma-Linolenoyl Ethanolamide; Docosahexaenoyl Ethanolamide; Docosatetraenoyl Ethanolamide (22:4, Delta 7, 10, 13, 16); Dodecanedioic Acid; (9E)-octadecenoylcarnitine; N-formimino-L-glutamate; methylmalonate; Heptadecanoyl Thanolamide (C17:0); Hexadecenoyl Ethanolamide, C16:1-Ethanolamide (Delta 9); Hexadecanediocacid; homogentisate; homocarnosine; Homocitrulline; hexanoyl-CoA; 20-COOH-LTB4; 20-OH-LTB4; Linoleoyl Ethanolamide; linoleic-carnitine; L-pipecolate; 1-Arachidonoyl Glycerol; 1-Linoleoylglycerol; 1-Oleoylglycerol; 1-Palmitoylglycerol; 1-Stearoylglycerol; (R)-mevalonate; inositol-1-phosphate; N-acetyl-L-aspartate; N-(omega)-hydroxyarginine; Oleoyl Ethanolamide; 1-Arachidonoylglycerophosphoinositol; 1-Palmitoylglycerophosphoinositol; 1-Stearoylglycerophosphoinositol; 2-Linoleoylglycerophosphocholine; 2-Oleoylglycerophosphocholine; 2-Palmitoylglycerophosphocholine; 2-Stearoylglycerophosphocholine; 1-Arachidonoyl-Glycero-3-Phosphocholine; 1-Docosahexaenoylglycerophosphocholine; 1-Eicosadienoylglycerophosphocholine (Delta 11,14); 1-Eicosatrienoylglycerophosphocholine (Delta 11, 14, 17); 1-Heptadecanoylglycerophosphocholine; 1-Linoleoylglycerophosphocholine (Delta 9,12); 1-Myristoylglycerophosphocholine; 1-Pentadecanoylglycerophosphocholine, Sn1-Lpc (15:0); 1-Octadeca-Trienoylglycerophosphocholine, Sn1-Lpc (18:3, Delta 9, 12, 15); 1-Octadeca-Trienoylglycerophosphocholine, Sn1-Lpc (18:3, Delta 6, 9, 12); 1-Nonadecanoylglycerophosphocholine, Sn1-Lpc (19:0); 1-Eicosenoylglycerophosphocholine (Delta 11) ,Sn1-Lpc (20:1); 1-Dihomo-Linolenoylglycerophosphocholine (20:3, Delta 8, 11, 14), Lysopc A C20:3; 1-Eicosatetraenoylglycerophosphocholine (Delta 8, 11, 14, 17), Sn1-Lpc (20:4); 1-Eicosapentenoylglycerophosphocholine (Delta 5, 8, 11, 14, 17), Sn1-Lpc (20:5); 1-Docosatetraenoylglycerophosphocholine (Delta 7, 10, 13, 16), Sn1-Lpc (22:4); 1-Docosapentenoylglycerophosphocholine (Delta 7, 10, 13, 16, 19), Sn1-Lpc (22:5)-W3; 1-Docosapentenoylglycerophosphocholine (Delta 4, 7, 10, 13, 16), Sn1-Lpc (22:5)-W6; 1-Docosahexenoylglycerophosphocholine (Delta 4, 7, 10, 13, 16, 19), Sn1-Lpc (22:6); 1-Lignocericylglycerophosphocholine (24:0), Lysopc A C24; Lysopc A C26:1 (Delta 5); Lysopc A C28:0; Lysopc A C28:1 (Delta 5); 1-Oleoylglycerophosphocholine (Delta 9); 1-Palmitoylglycerophosphocholine; 1-Palmitoleoylglycerophosphocholine (Delta 9); 1-Stearoylglycerophosphocholine; L-hydroxylysine; 1-Didecanoylglycerophosphoethanolamine (C12:0 Pe); 1-Tridecanoylglycerophosphoethanolamine (C13:0 Pe); 1-Myristoylglycerophosphoethanolamine (C14:0 Pe); 1-Pentadecanoylglycerophosphoethanolamine (C15:0 Pe); 1-Hexadecenoylglycerophosphoethanolamine (C16:1 Pe, Delta 9); 1-Heptadecanoylglycerophosphoethanolamine (C17:0 Pe); 1-Eicosatrienoylglycerophosphoethanolamine (Delta 11, 14, 17), Lpe (20:3); 1-Docosatetraenoyglycerophosphoethanolamine (22:4, Delta 7, 10, 13, 16); 1-Docosahexenoylglyceroethanolamine (Delta 4, 7, 10, 13, 16, 19), Lpe (22:6); 2-Linoleoylglycerophosphoethanolamine; 1-Arachidonoyl-Sn-Glycero-3-Phosphoethanolamine; 1-Dihomo-Linolenoylglycerophosphoethanolamine (20:3, Delta 8, 11, 14); 1-Linoleoylglycerophosphoethanolamine (Delta 9,12); Pentadecanoyl Thanolamide (C15:0); 1-Oleoylglycerophosphoethanolamine (Delta 9); 1-Palmitoylglycerophosphoethanolamine; 1-Stearoylglycerophosphoethanolamine; Palmitoylethanolamide; saccharopine; Sebacicacid; Sm (D18:0/24:1), Sphingomyelin; Sm (D18:1/14:0), Sphingomyelin; Sm (D18:1/15:0), Sphingomyelin; Sm (D18:1/16:0), Sphingomyelin; Sm (D18:1/16:1), Sphingomyelin; Sm (D18:1/17:0), Sphingomyelin; Sm (D18:1/18:0), Sphingomyelin; Sm (D18:1/18:1), Sphingomyelin; Sm (D18:1/20:0), Sphingomyelin; Sm (D18:1/20:1), Sphingomyelin; Sm (D18:1/21:0), Sphingomyelin; Sm (D18:1/22:0), Sphingomyelin; Sm (D18:1/22:1), Sphingomyelin; Sm (D18:1/23:0), Sphingomyelin; Sm (D18:0/24:0), Sphingomyelin; Sm (D18:0/25:0), Sphingomyelin; Stearoyl Ethanolamide; Suberic Acid; Cia-5,8, Tetradecadienoic Acid.

Boundary reactions, extracellular, both ways: C14:0-Ethanolamide, Tetradecanoyl Ethanolamide; threonate; N6,N6,N6-trimethyl-L-lysine; Tridecanoyl Thanolamide (C13:0); tetradecenoylcarnitine(5); thromboxane B2; urocanate; 10-HETE; 1-Vaccenoyl-Cholesterol, Cholesterol-Ester (18:1, Delta 11); 1-Linoleoyl-Cholesterol, Cholesterol-Ester (18:2, Delta 9, 12); 1-Gamma-Linolenoyl-Cholesterol, Cholesterol-Ester (18:3, Delta 6, 9, 12); Cholesteryl Arachidonate, Cholesterol-Ester (20:4, Delta 5,8,11,14); 1-Timnodnoyl-Cholesterol, Cholesterol-Ester (20:5, Delta 5,8,11,14,17); Cholesteryl Docosahexanoate, Cholesterol-Ester (22:6, Delta 4,7,10,13,16,19); Acetyl Isoleucine (Chemspider Id: 9964364); N-Acetylleucine; Acetylhomoserine; Phenylacetylglycine_phacgly; 3-(3-Hydroxy-Phenyl)Propionate; 3-methoxytyramine; 5-aminolevulinate; D-Arabitol; N-acetyl-L-glutamate; allantoin; cis-gondoic acid; (8Z,11Z,14Z)-Eicosatrienoic Acid; lauric acid; Glycerol 2-Phosphate; glycolate; L-cysteate; OAA; phenylacetate; Phenyllactate; 3-phosphoserine; (9E)-tetradecenoic acid; 3-Hydroxycinnamic Acid; 3-Hydroxyphenylpropionic Acid (3-Hppa); hippurate; benzoate; P-Cresol; P-Cresol Sulfate; Indoxyl Sulfate; normetanephrine; 16alpha-hydroxyestrone; retinal; maltotetraose; L-Prolinylglycine; dihydrobiopterin; tetrahydrobiopterin; Alanyl-Arginyl-Cysteine; Alanyl-Arginyl-Glycine; Alanyl-Asparaginyl-Leucine; Alanyl-Glycyl-Lysine; Alanyl-Histidyl-Alanine; Alanyl-Lysine-Threonine; Arginyl-Alanyl-Alanine; Arginyl-Alanine-Phenylalanine; Arginyl-Alanyl-Threonine; Arginyl-Arginine; Arginyl-Arginyl-Lysine; Arginyl-Arginyl-Metheonine; Arginyl-Cystinyl-Glycine; Arginyl-Cystinyl-Serine; Arginyl-Glutamyl-Glutamate; Arginyl-Glutamyl-Proline; Arginyl-Glycyl-Glycine; Arginyl-Histidyl-Threonine; Arginyl-Leucyl-Phenylalanine; Arginyl-Lysyl-Aspartate; Arginyl-Phenylalanine-Arginine; Arginyl-Prolyl-Methionine; Arginyl-Prolyl-Threonine; Arginyl-Seryl-Serine; Argtyrval; Arginyl-Valyl-Cysteine; Arginyl-Valyl-Tryptophan; Asparaginyl-Asparaginyl-Arginine; Asparaginyl-Cysteinyl-Cysteine; Asparaginyl-Methionyl-Proline; Asparaginyl-Phenylalanyl-Aspartate; Asparaginyl-Phenylalanyl-Cysteine; Asparaginyl-Tyrosyl-Glycine; Asparaginyl-Tyrosyl-Phenylalanine; Asparaginyl-Tyrosyl-Threonine; Asparaginyl-Alanyl-Arginine; Aspartyl-Asparaginyl-Glutamate; Aspartyl-Glutamate; Aspartyl-Glutamyl-Proline; Aspartyl-Glutamyl-Tryptophan; Aspartyl-Histidyl-Cysteine; Aspartyl-Histidyl-Proline; Aspartyl-Lysyl-Glutamate; Aspartyl-Lysyl-Histidine; Aspartyl-Methionyl-Aspartate; Aspartyl-Prolyl-Lysine; Aspartyl-Valyl-Asparagine; Cystyl-Asparaginyl-Methionine; Cystyl-Aspartyl-Phenylalanine; Cystyl-Cysteine; Cystyl-Glutaminyl-Methionine; Cystyl-Glutamyl-Histidine; Cystyl-Glutamyl-Tryptophan; Cystyl-Leucyl-Threonine; Cystyl-Seryl-Methionine; Cystyl-Tyrosyl-Asparagine; Glutaminyl-Asparaginyl-Glutamine; Glutaminyl-Histidyl-Histidine; Glutaminyl-Histidyl-Lysine; Glutaminyl-Lysyl-Lysine; Glutaminyl-Lysyl-Tryptophan; Glutaminyl-Prolyl-Glutamate; Glutaminyl-Tryptophanyl-Glutamate; Glutaminyl-Tyrosyl-Leucine; Glutaminyl-Arginyl-Leucine; Glutaminyl-Asparaginyl-Leucine; Glutamyl-Glutamate; Glutamyl-Isoleucyl-Lysine; Glutamyl-Leucine; Glutamyl-Methionine; Glutamyl-Methioninyl-Histidine; Glutamyl-Threonine; Glutamyl-Threonyl-Lysine; Glutamyl-Tryptophanyl-Alanine; Glycyl-Histidyl-Asparagine; Glycyl-Histidyl-Lysine; Glycyl-Lysyl-Cysteine; Glycyl-Lysyl-Phenylalanine; Glycyl-Tyrosyl-Lysine; Glycyl-Valyl-Histidine; Histidyl-Arginyl-Cysteine; Histidyl-Arginyl-Serine; Histidyl-Aspartate; Histidyl-Cystyl-Cysteine; Histidyl-Glutaminyl-Alanine; Histidyl-Glutamate; Histidyl-Glutamyl-Glutamine; Histidyl-Lysyl-Lysine; Histidyl-Histidyl-Lysine; Histidyl-Lysyl-Alanine; Histidyl-Lysyl-Glutamate; Histidyl-Lysyl-Isoleucine; Histidyl-Lysyl-Threonine; Histidyl-Lysyl-Valine; Histidyl-Methionine; Histidyl-Methionyl-Glutamine; Histidyl-Phenylalanyl-Arginine; Histidyl-Prolyl-Lysine; Histidyl-Tryptophanyl-Histidine; Isoleucyl-Arginyl-Isoleucine; Isoleucyl-Asparaginyl-Histidine.